IMP biosynthesis via de novo pathway in Trichophyton rubrum CBS 118892

Class: Purine metabolism. Proteins placed by automatic annotation (unreviewed entries).

Sub-pathway: 5-amino-1-(5-phospho-D-ribosyl)imidazole from N(2)-formyl-N(1)-(5-phospho-D-ribosyl)glycinamide
Step 1 of 2: phosphoribosylformylglycinamidine synthase (EC 6.3.5.3). Genes: TERG_07885 (F2SZB4)
  N(2)-formyl-N(1)-(5-phospho-beta-D-ribosyl)glycinamide + L-glutamine + ATP + H2O = 2-formamido-N(1)-(5-O-phospho-beta-D-ribosyl)acetamidine + L-glutamate + ADP + phosphate + H(+) [RHEA:17129]
Step 2 of 2: phosphoribosylformylglycinamidine cyclo-ligase (EC 6.3.3.1); phosphoribosylamine--glycine ligase (EC 6.3.4.13). Genes: TERG_06640 (F2SVR8)
  2-formamido-N(1)-(5-O-phospho-beta-D-ribosyl)acetamidine + ATP = 5-amino-1-(5-phospho-beta-D-ribosyl)imidazole + ADP + phosphate + H(+) [RHEA:23032]
  5-phospho-beta-D-ribosylamine + glycine + ATP = N(1)-(5-phospho-beta-D-ribosyl)glycinamide + ADP + phosphate + H(+) [RHEA:17453]

Sub-pathway: 5-amino-1-(5-phospho-D-ribosyl)imidazole-4-carboxylate from 5-amino-1-(5-phospho-D-ribosyl)imidazole (carboxylase route)
Step 1 of 1: phosphoribosylaminoimidazole carboxylase (EC 4.1.1.21). Genes: TERG_03444 (F2SK91)
  5-amino-1-(5-phospho-D-ribosyl)imidazole-4-carboxylate + H(+) = 5-amino-1-(5-phospho-beta-D-ribosyl)imidazole + CO2 [RHEA:10792]

Sub-pathway: 5-amino-1-(5-phospho-D-ribosyl)imidazole-4-carboxamide from 5-amino-1-(5-phospho-D-ribosyl)imidazole-4-carboxylate
Step 2 of 2: adenylosuccinate lyase (EC 4.3.2.2). Genes: TERG_05989 (F2SSE0)
  (2S)-2-[5-amino-1-(5-phospho-beta-D-ribosyl)imidazole-4-carboxamido]succinate = 5-amino-1-(5-phospho-beta-D-ribosyl)imidazole-4-carboxamide + fumarate [RHEA:23920]
  N(6)-(1,2-dicarboxyethyl)-AMP = fumarate + AMP [RHEA:16853]

Sub-pathway: IMP from 5-formamido-1-(5-phospho-D-ribosyl)imidazole-4-carboxamide
Step 1 of 1: IMP cyclohydrolase (EC 3.5.4.10); phosphoribosylaminoimidazolecarboxamide formyltransferase (EC 2.1.2.3). Genes: TERG_07503 (F2SY45)
  IMP + H2O = 5-formamido-1-(5-phospho-D-ribosyl)imidazole-4-carboxamide [RHEA:18445]
  (6R)-10-formyltetrahydrofolate + 5-amino-1-(5-phospho-beta-D-ribosyl)imidazole-4-carboxamide = 5-formamido-1-(5-phospho-D-ribosyl)imidazole-4-carboxamide + (6S)-5,6,7,8-tetrahydrofolate [RHEA:22192]

Not placed at a step:
Other members. Genes: TERG_02416 (F2SH09)
